Ligand: DSPP
Organism: Callithrix jacchus

Receptors in cell-cell communication lists:
- ITGB6: listed by ConnectomeDB2025; inferred from the human pair; PMID 27430624